PpGpp biosynthesis in Lysinibacter cavernae

Class: Purine metabolism. Proteins placed by automatic annotation (unreviewed entries).

Sub-pathway: ppGpp from GTP
Step 1 of 2: GTP diphosphokinase (EC 2.7.6.5). Genes: FHX76_000563 (A0A7X5QZ58)
  GTP + ATP = guanosine 3'-diphosphate 5'-triphosphate + AMP [RHEA:22088]
